A KEGG organism pathway
Organism: Francisella tularensis subsp. novicida U112 (Prokaryotes > Bacteria > other Gammaproteobacteria > Francisella)
The steps and any description are KEGG's general ones. This genome's genes are matched to them by orthology.

Reaction sequence 1:
1. Acetyl-CoA <=> Acetyl phosphate. Acetyl-CoA + Orthophosphate <=> CoA + Acetyl phosphate (R00230, EC 2.3.1.8). Catalysed by phosphate acetyltransferase: pta (FTN_0126).
2. Acetyl phosphate <=> Acetate. ATP + Acetate <=> ADP + Acetyl phosphate (R00315, EC 2.7.2.1). Catalysed by acetate kinase: ackA (FTN_0125).

Reaction sequence 2 (genes listed for only part of it):
1. Acetyl-CoA => Pyruvate. Reaction R01196 or R10866. No gene is listed for this step.
2. Pyruvate => Phosphoenolpyruvate. ATP + Pyruvate + Orthophosphate <=> AMP + Phosphoenolpyruvate + Diphosphate (R00206, EC 2.7.9.1). Catalysed by pyruvate, orthophosphate dikinase: ppdK (FTN_0064).
3. Phosphoenolpyruvate => Oxaloacetate. Reaction R00345. No gene is listed for this step.
4. Oxaloacetate => (S)-Malate. (S)-Malate + NAD+ <=> Oxaloacetate + NADH + H+ (R00342, EC 1.1.1.37). Catalysed by malate dehydrogenase: mdh (FTN_0980).
5. (S)-Malate <=> Fumarate. (S)-Malate <=> Fumarate + H2O (R01082, EC 4.2.1.2). Catalysed by fumarate hydratase, class I: fumA (FTN_0337); fumarate hydratase, class II: fumC (FTN_0220).
6. Fumarate <=> Succinate. Quinone + Succinate <=> Hydroquinone + Fumarate (R02164, EC 1.3.5.1). Catalysed by succinate dehydrogenase flavoprotein subunit: sdhA (FTN_1637); succinate dehydrogenase iron-sulfur subunit: sdhB (FTN_1636); succinate dehydrogenase cytochrome b subunit: sdhC (FTN_1639); succinate dehydrogenase membrane anchor subunit: sdhD (FTN_1638).
7. Succinate => Succinyl-CoA. ATP + Succinate + CoA <=> ADP + Orthophosphate + Succinyl-CoA (R00405, EC 6.2.1.5). Catalysed by succinyl-CoA synthetase alpha subunit: sucD (FTN_0593); succinyl-CoA synthetase beta subunit: sucC (FTN_0594).
8. Succinyl-CoA => 2-Oxoglutarate. Reaction R01197. No gene is listed for this step.
9. 2-Oxoglutarate => Isocitrate. Isocitrate + NADP+ <=> 2-Oxoglutarate + CO2 + NADPH + H+ (R00267, EC 1.1.1.42). Catalysed by isocitrate dehydrogenase: icd (FTN_1434).
10. Isocitrate => cis-Aconitate. Isocitrate <=> cis-Aconitate + H2O (R01900, EC 4.2.1.3). Catalysed by aconitate hydratase: acnA (FTN_1623).
11. cis-Aconitate => Citrate. Citrate <=> cis-Aconitate + H2O (R01325, EC 4.2.1.3). Catalysed by aconitate hydratase: acnA.
12. Citrate => (3S)-Citryl-CoA. Reaction R01322. No gene is listed for this step.
13. (3S)-Citryl-CoA => Oxaloacetate + Acetyl-CoA. Reaction R00354. No gene is listed for this step.

Further reactions:
* Acetyl-CoA => Malonyl-CoA. ATP + Acetyl-CoA + HCO3- <=> ADP + Orthophosphate + Malonyl-CoA (R00742, EC 6.4.1.2). Catalysed by acetyl-CoA carboxylase, biotin carboxylase subunit: accC (FTN_0564); acetyl-CoA carboxylase carboxyl transferase subunit alpha: accA (FTN_1508); acetyl-CoA carboxylase carboxyl transferase subunit beta: accD (FTN_0272); acetyl-CoA carboxylase biotin carboxyl carrier protein: accB (FTN_0563).
* 10-Formyltetrahydrofolate => 5,10-Methenyltetrahydrofolate. 5,10-Methenyltetrahydrofolate + H2O <=> 10-Formyltetrahydrofolate + H+ (R01655, EC 3.5.4.9). Catalysed by methylenetetrahydrofolate dehydrogenase (NADP+) / methenyltetrahydrofolate cyclohydrolase: folD (FTN_0417).
* 5,10-Methenyltetrahydrofolate => 5,10-Methylenetetrahydrofolate. 5,10-Methylenetetrahydrofolate + NADP+ <=> 5,10-Methenyltetrahydrofolate + NADPH (R01220, EC 1.5.1.5). Catalysed by methylenetetrahydrofolate dehydrogenase (NADP+) / methenyltetrahydrofolate cyclohydrolase: folD.
* Acetate => Acetyl-CoA. ATP + Acetate + CoA <=> AMP + Diphosphate + Acetyl-CoA (R00235, EC 6.2.1.1). Catalysed by acetyl-CoA synthetase: acs (FTN_0730).

This pathway is Carbon fixation pathways in prokaryotes - Francisella tularensis subsp. novicida U112.
KEGG pathway ftn00720
Class: Metabolism > Energy metabolism

Modules complete in this genome:
* Phosphate acetyltransferase-acetate kinase pathway, acetyl-CoA => acetate (M00579)
